Histidine metabolism - Glacieibacterium megasporae
KEGG pathway pmea00340
Organism: Glacieibacterium megasporae (Prokaryotes > Bacteria > Alphaproteobacteria > Glacieibacterium)
Genes are placed on KEGG's reference pathway by orthology. The organism may not use every step.
Class: Metabolism > Amino acid metabolism

Histidine biosynthesis, PRPP => histidine (module M00026, complete in this genome)
1) 5-Phospho-alpha-D-ribose 1-diphosphate <=> 1-(5-Phospho-D-ribosyl)-ATP. 1-(5-Phospho-D-ribosyl)-ATP + Diphosphate <=> ATP + 5-Phospho-alpha-D-ribose 1-diphosphate (R01071, EC 2.4.2.17). Catalysed by ATP phosphoribosyltransferase: hisG (KTC28_04280); ATP phosphoribosyltransferase regulatory subunit: KTC28_15235.
2) 1-(5-Phospho-D-ribosyl)-ATP => Phosphoribosyl-AMP. 1-(5-Phospho-D-ribosyl)-ATP + H2O <=> Phosphoribosyl-AMP + Diphosphate (R04035, EC 3.6.1.31). Catalysed by phosphoribosyl-ATP pyrophosphohydrolase: KTC28_05790.
3) Phosphoribosyl-AMP => 5-(5-Phospho-D-ribosylaminoformimino)-1-(5-phosphoribosyl)-imidazole-4-carboxamide. Phosphoribosyl-AMP + H2O <=> 5-(5-Phospho-D-ribosylaminoformimino)-1-(5-phosphoribosyl)-imidazole-4-carboxamide (R04037, EC 3.5.4.19). Catalysed by phosphoribosyl-AMP cyclohydrolase: hisI (KTC28_17620).
4) 5-(5-Phospho-D-ribosylaminoformimino)-1-(5-phosphoribosyl)-imidazole-4-carboxamide <=> N-(5'-Phospho-D-1'-ribulosylformimino)-5-amino-1-(5''-phospho-D-ribosyl)-4-imidazolecarboxamide (R04640, EC 5.3.1.16). Catalysed by phosphoribosylformimino-5-aminoimidazole carboxamide ribotide isomerase: hisA (KTC28_05800).
5) N-(5'-Phospho-D-1'-ribulosylformimino)-5-amino-1-(5''-phospho-D-ribosyl)-4-imidazolecarboxamide => D-erythro-1-(Imidazol-4-yl)glycerol 3-phosphate. N-(5'-Phospho-D-1'-ribulosylformimino)-5-amino-1-(5''-phospho-D-ribosyl)-4-imidazolecarboxamide + L-Glutamine <=> D-erythro-1-(Imidazol-4-yl)glycerol 3-phosphate + 1-(5'-Phosphoribosyl)-5-amino-4-imidazolecarboxamide + L-Glutamate (R04558, EC 4.3.2.10). Catalysed by imidazole glycerol-phosphate synthase subunit HisF: hisF (KTC28_05795); imidazole glycerol-phosphate synthase subunit HisH: hisH (KTC28_05805).
6) D-erythro-1-(Imidazol-4-yl)glycerol 3-phosphate => 3-(Imidazol-4-yl)-2-oxopropyl phosphate. D-erythro-1-(Imidazol-4-yl)glycerol 3-phosphate <=> 3-(Imidazol-4-yl)-2-oxopropyl phosphate + H2O (R03457, EC 4.2.1.19). Catalysed by imidazoleglycerol-phosphate dehydratase: hisB (KTC28_05810).
7) 3-(Imidazol-4-yl)-2-oxopropyl phosphate <=> L-Histidinol phosphate. L-Histidinol phosphate + 2-Oxoglutarate <=> 3-(Imidazol-4-yl)-2-oxopropyl phosphate + L-Glutamate (R03243, EC 2.6.1.9). Catalysed by histidinol-phosphate aminotransferase: hisC (KTC28_07400).
8) L-Histidinol phosphate => L-Histidinol. L-Histidinol phosphate + H2O <=> L-Histidinol + Orthophosphate (R03013, EC 3.1.3.15). Catalysed by histidinol-phosphatase: hisN (KTC28_05650).
9) L-Histidinol => L-Histidinal. L-Histidinol + NAD+ <=> L-Histidinal + NADH + H+ (R03012, EC 1.1.1.23). Catalysed by histidinol dehydrogenase: hisD (KTC28_04275).
10) L-Histidinal => L-Histidine. L-Histidinal + H2O + NAD+ <=> L-Histidine + NADH + H+ (R01163, EC 1.1.1.23). Catalysed by histidinol dehydrogenase: hisD.

Further reactions
  L-Histidine => Hercynine. L-Histidine + 3 S-Adenosyl-L-methionine + H+ <=> Hercynine + 3 S-Adenosyl-L-homocysteine (R01169, EC 2.1.1.44). Catalysed by L-histidine Nalpha-methyltransferase: egtD (KTC28_06730).
  Imidazole-4-acetaldehyde => Imidazole-4-acetate. Imidazole-4-acetaldehyde + NAD+ + H2O <=> Imidazole-4-acetate + NADH + H+ (R04065, EC 1.2.1.3). Catalysed by aldehyde dehydrogenase (NAD+): KTC28_09220.
  N-Methylhistamine => Methylimidazole acetaldehyde. N-Methylhistamine + H2O + Oxygen <=> Methylimidazole acetaldehyde + Ammonia + Hydrogen peroxide (R04674, EC 1.4.3.4). Catalysed by monoamine oxidase: KTC28_15530, KTC28_09615.

Modules complete in this genome
  Histidine biosynthesis, PRPP => histidine (M00026)
